Pyruvate oxidation in Dokdonia 4H-3-7-5

Genome GCF_000212355.1 (Bacteroidota); 3 of 10 orthologous groups present.

- AcoB, Pyruvate/2-oxoglutarate/acetoin dehydrogenase complex, dehydrogenase (E1) component, beta subunit (COG0022; EC 1.2.4.1): KRODI_RS03865 (WP_013750264.1, 325 aa), KRODI_RS12640 (WP_013752003.1, 667 aa), KRODI_RS13720 (WP_013752220.1, 802 aa)
  N(6)-[(R)-lipoyl]-L-lysyl-[protein] + pyruvate + H(+) = N(6)-[(R)-S(8)-acetyldihydrolipoyl]-L-lysyl-[protein] + CO2
- AceF, Pyruvate/2-oxoglutarate dehydrogenase complex, dihydrolipoamide acyltransferase (E2) component (COG0508; EC 2.3.1.12): KRODI_RS02010 (WP_013749898.1, 436 aa), KRODI_RS02860 (WP_013750068.1, 562 aa), KRODI_RS04290 (WP_041295617.1, 416 aa)
  N(6)-[(R)-dihydrolipoyl]-L-lysyl-[protein] + acetyl-CoA = N(6)-[(R)-S(8)-acetyldihydrolipoyl]-L-lysyl-[protein] + CoA
- AcoA, TPP-dependent pyruvate or acetoin dehydrogenase subunit alpha (COG1071; EC 1.2.4.1): KRODI_RS02865 (WP_013750069.1, 332 aa), KRODI_RS12640 (WP_013752003.1, 667 aa), KRODI_RS13720 (WP_013752220.1, 802 aa)
  N(6)-[(R)-lipoyl]-L-lysyl-[protein] + pyruvate + H(+) = N(6)-[(R)-S(8)-acetyldihydrolipoyl]-L-lysyl-[protein] + CO2
Not found in this genome: PorA (COG0674), PorB (COG1013), PorG (COG1014), PorD (COG1144), PflD (COG1882), AceE (COG2609), PDC1 (COG3961)
